Organism: Chlamydomonas reinhardtii
Source: MapMan bin assignment (MapMan 3, JGI v5.5)

Central (2):
CHLRE_16g684350v5 CHLRE_06g278148v5

MapMan bin: OPP > oxidative PP > 6-phosphogluconate dehydrogenase;amino acid metabolism > synthesis
Parent bin: OPP > oxidative PP > 6-phosphogluconate dehydrogenase;amino acid metabolism
Child terms with annotated genes: OPP > oxidative PP > 6-phosphogluconate dehydrogenase;amino acid metabolism > synthesis > central amino acid metabolism (2)
